Organism: Homo sapiens

Components:
1. LEMD2 (LEM domain-containing protein 2, UniProt Q8NC56)
2. LSM14A (Protein LSM14 homolog A, UniProt Q8ND56)

hu.MAP: huMAP3_01280.1
Evidence: machine learning method evidence used in automatic assertion (ECO:0008004)

Complex: Predicted complex LEMD2-LSM14A
Complex Portal accession: CPX-15815